Organism: Liquorilactobacillus cacaonum DSM 21116. Proteins placed by automatic annotation (unreviewed entries).

Member: fructose-bisphosphatase (EC 3.1.3.11). Genes: fbp (FC80_GL000240, A0A0R2CV15)
  beta-D-fructose 1,6-bisphosphate + H2O = beta-D-fructose 6-phosphate + phosphate [RHEA:11064]
Member: glucose-6-phosphate isomerase (EC 5.3.1.9). Genes: pgi (FC80_GL000510, A0A0R2CJK7)
  alpha-D-glucose 6-phosphate = beta-D-fructose 6-phosphate [RHEA:11816]
Member: triose-phosphate isomerase (EC 5.3.1.1). Genes: tpiA (FC80_GL001297, A0A0R2CPP7)
  D-glyceraldehyde 3-phosphate = dihydroxyacetone phosphate [RHEA:18585]

Pathway: gluconeogenesis (carbohydrate biosynthesis) in Liquorilactobacillus cacaonum DSM 21116.
